# Porphyrin metabolism - Aulosira laxa
KEGG pathway alax00860
Organism: Aulosira laxa (Prokaryotes > Bacteria > Cyanobacteriota > Aulosira)
Derived from the reference map by orthology, which does not show that the pathway is active here.
Class: Metabolism > Metabolism of cofactors and vitamins

Porphyrins are a group of chemical compounds with the backbone ring structure consisting of four linked pyrrole units. Metal complexes of porphyrins, as well as those of corrinoids with the one-carbon shorter ring structure, play important biological roles. They include iron-containing heme, magnesium-containing chlorophyll, nickel-containing coenzyme F430 and cobalt-containing cobamide (such as vitamin B12 coenzyme) as shown in this map.

## Heme biosynthesis, plants and bacteria, glutamate => heme (module M00121, complete in this genome)
1. L-Glutamate => L-Glutamyl-tRNA(Glu). tRNA(Glu) + L-Glutamate + ATP <=> L-Glutamyl-tRNA(Glu) + Diphosphate + AMP (R05578, EC 6.1.1.17). Catalysed by glutamyl-tRNA synthetase: gltX (NIES50_17340).
2. L-Glutamyl-tRNA(Glu) => (S)-4-Amino-5-oxopentanoate. L-Glutamyl-tRNA(Glu) + NADPH + H+ <=> (S)-4-Amino-5-oxopentanoate + tRNA(Glu) + NADP+ (R04109, EC 1.2.1.70). Catalysed by glutamyl-tRNA reductase: NIES50_33250.
3. (S)-4-Amino-5-oxopentanoate => 5-Aminolevulinate. 5-Aminolevulinate <=> (S)-4-Amino-5-oxopentanoate (R02272, EC 5.4.3.8). Catalysed by glutamate-1-semialdehyde 2,1-aminomutase: NIES50_20560, NIES50_31010.
4. 5-Aminolevulinate => Porphobilinogen. 2 5-Aminolevulinate <=> Porphobilinogen + 2 H2O (R00036, EC 4.2.1.24). Catalysed by porphobilinogen synthase: NIES50_28300.
5. Porphobilinogen => Hydroxymethylbilane. 4 Porphobilinogen + H2O <=> Hydroxymethylbilane + 4 Ammonia (R00084, EC 2.5.1.61). Catalysed by hydroxymethylbilane synthase: NIES50_34720.
6. Hydroxymethylbilane => Uroporphyrinogen III. Hydroxymethylbilane <=> Uroporphyrinogen III + H2O (R03165, EC 4.2.1.75). Catalysed by uroporphyrinogen-III synthase: NIES50_26050; uroporphyrinogen III methyltransferase / synthase: NIES50_25340.
7. Uroporphyrinogen III => Coproporphyrinogen III. Uroporphyrinogen III <=> Coproporphyrinogen III + 4 CO2 (R03197, EC 4.1.1.37). Catalysed by uroporphyrinogen decarboxylase: NIES50_58700.
8. Coproporphyrinogen III => Protoporphyrinogen IX. Coproporphyrinogen III + Oxygen <=> Protoporphyrinogen IX + 2 CO2 + 2 H2O (R03220, EC 1.3.3.3). Catalysed by coproporphyrinogen III oxidase: NIES50_08630, NIES50_20100. Alternatively: Coproporphyrinogen III + 2 S-Adenosyl-L-methionine <=> Protoporphyrinogen IX + 2 CO2 + 2 L-Methionine + 2 5'-Deoxyadenosine (R06895, EC 1.3.98.3). Catalysed by oxygen-independent coproporphyrinogen III oxidase: NIES50_12160, NIES50_45770.
9. Protoporphyrinogen IX => Protoporphyrin. Protoporphyrinogen IX + 3 Acceptor <=> Protoporphyrin + 3 Reduced acceptor (R12605, EC 1.3.99.-). Catalysed by protoporphyrinogen IX oxidase: NIES50_22870.
10. Protoporphyrin => Heme. Protoporphyrin + Fe2+ <=> Heme + 2 H+ (R00310, EC 4.98.1.1). Catalysed by protoporphyrin/coproporphyrin ferrochelatase: NIES50_11620, NIES50_16720.

## Cobalamin biosynthesis, anaerobic, uroporphyrinogen III => sirohydrochlorin => cobyrinate a,c-diamide (module M00924, partly present)
1. Uroporphyrinogen III => Precorrin 2. 2 S-Adenosyl-L-methionine + Uroporphyrinogen III <=> 2 S-Adenosyl-L-homocysteine + Precorrin 2 (R03194, EC 2.1.1.107). Catalysed by uroporphyrin-III C-methyltransferase: NIES50_61740; uroporphyrinogen III methyltransferase / synthase: NIES50_25340.
2. Precorrin 2 => Sirohydrochlorin. Reaction R03947. No gene is listed for this step.
3. Sirohydrochlorin => Cobalt-sirohydrochlorin. Sirohydrochlorin + Cobalt ion <=> Cobalt-sirohydrochlorin + 2 H+ (R05807, EC 4.99.1.3). Catalysed by sirohydrochlorin cobaltochelatase: NIES50_61730.
4. Cobalt-sirohydrochlorin => Cobalt-factor III. Cobalt-sirohydrochlorin + S-Adenosyl-L-methionine <=> Cobalt-factor III + S-Adenosyl-L-homocysteine (R05808, EC 2.1.1.151). Catalysed by precorrin-2/cobalt-factor-2 C20-methyltransferase: NIES50_51490.
5. Cobalt-factor III => Cobalt-precorrin 4. S-Adenosyl-L-methionine + Cobalt-factor III + Reduced acceptor <=> S-Adenosyl-L-homocysteine + Cobalt-precorrin 4 + Acceptor (R11580, EC 2.1.1.272). Catalysed by cobalt-precorrin 5A hydrolase / cobalt-factor III methyltransferase / precorrin-3B C17-methyltransferase: NIES50_02430.
6. Cobalt-precorrin 4 => Cobalt-precorrin 5A. Cobalt-precorrin 4 + S-Adenosyl-L-methionine <=> Cobalt-precorrin 5A + S-Adenosyl-L-homocysteine (R05810, EC 2.1.1.271). Catalysed by precorrin-4/cobalt-precorrin-4 C11-methyltransferase: NIES50_39040.
7. Cobalt-precorrin 5A => Cobalt-precorrin 5B. Cobalt-precorrin 5A + H2O <=> Cobalt-precorrin 5B + Acetaldehyde (R07772, EC 3.7.1.12). Catalysed by cobalt-precorrin 5A hydrolase / cobalt-factor III methyltransferase / precorrin-3B C17-methyltransferase: NIES50_02430.
8. Cobalt-precorrin 5B => Cobalt-precorrin 6. Cobalt-precorrin 5B + S-Adenosyl-L-methionine <=> Cobalt-precorrin 6 + S-Adenosyl-L-homocysteine (R07773, EC 2.1.1.195). Catalysed by cobalt-precorrin-5B (C1)-methyltransferase: NIES50_60660.
9. Cobalt-precorrin 6 => Cobalt-dihydro-precorrin 6. Cobalt-precorrin 6 + NADH + H+ <=> Cobalt-dihydro-precorrin 6 + NAD+ (R05812, EC 1.3.1.106). Catalysed by precorrin-6A/cobalt-precorrin-6A reductase: NIES50_54100.
10. Cobalt-dihydro-precorrin 6 => Cobalt-precorrin 7. Cobalt-dihydro-precorrin 6 + S-Adenosyl-L-methionine <=> Cobalt-precorrin 7 + S-Adenosyl-L-homocysteine + CO2 (R07774, EC 2.1.1.196). Catalysed by precorrin-6B C5,15-methyltransferase / cobalt-precorrin-6B C5,C15-methyltransferase: NIES50_52530; cobalt-precorrin-6B (C15)-methyltransferase: NIES50_29830.
11. Cobalt-precorrin 7 => Cobalt-precorrin 8. Cobalt-precorrin 7 + S-Adenosyl-L-methionine <=> Cobalt-precorrin 8 + S-Adenosyl-L-homocysteine (R07775, EC 2.1.1.289). Catalysed by precorrin-6B C5,15-methyltransferase / cobalt-precorrin-6B C5,C15-methyltransferase: NIES50_52530.
12. Cobalt-precorrin 8 <=> Cobyrinate (R05814, EC 5.4.99.60). Catalysed by precorrin-8X/cobalt-precorrin-8 methylmutase: NIES50_32860, NIES50_50290, NIES50_51480.
13. Cobyrinate => Cob(II)yrinate a,c diamide. Cobyrinate + 2 L-Glutamine + 2 ATP + 2 H2O <=> Cob(II)yrinate a,c diamide + 2 L-Glutamate + 2 ADP + 2 Orthophosphate (R05815, EC 6.3.5.11). Catalysed by cobyrinic acid a,c-diamide synthase: NIES50_22260.

## Cobalamin biosynthesis, aerobic, uroporphyrinogen III => precorrin 2 => cobyrinate a,c-diamide (module M00925, partly present)
1. Uroporphyrinogen III => Precorrin 2. Reaction R03194 (NIES50_61740, NIES50_25340), as in step 1 of module M00924.
2. Precorrin 2 => Precorrin 3A. S-Adenosyl-L-methionine + Precorrin 2 <=> S-Adenosyl-L-homocysteine + Precorrin 3A + H+ (R03948, EC 2.1.1.130). Catalysed by precorrin-2/cobalt-factor-2 C20-methyltransferase: NIES50_51490.
3. Precorrin 3A => Precorrin 3B. Reaction R05217. No gene is listed for this step.
4. Precorrin 3B => Precorrin 4. S-Adenosyl-L-methionine + Precorrin 3B <=> S-Adenosyl-L-homocysteine + Precorrin 4 (R05180, EC 2.1.1.131). Catalysed by cobalt-precorrin 5A hydrolase / cobalt-factor III methyltransferase / precorrin-3B C17-methyltransferase: NIES50_02430.
5. Precorrin 4 => Precorrin 5. S-Adenosyl-L-methionine + Precorrin 4 <=> S-Adenosyl-L-homocysteine + Precorrin 5 (R05181, EC 2.1.1.133). Catalysed by precorrin-4/cobalt-precorrin-4 C11-methyltransferase: NIES50_39040.
6. Precorrin 5 => Precorrin 6X. Reaction R05219. No gene is listed for this step.
7. Precorrin 6X => Precorrin 6Y. Precorrin 6Y + NADP+ <=> Precorrin 6X + NADPH + H+ (R05150, EC 1.3.1.54). Catalysed by precorrin-6A/cobalt-precorrin-6A reductase: NIES50_54100.
8. Precorrin 6Y => Precorrin 8X. 2 S-Adenosyl-L-methionine + Precorrin 6Y <=> 2 S-Adenosyl-L-homocysteine + Precorrin 8X + CO2 (R05149, EC 2.1.1.132). Catalysed by precorrin-6B C5,15-methyltransferase / cobalt-precorrin-6B C5,C15-methyltransferase: NIES50_52530.
9. Precorrin 8X <=> Hydrogenobyrinate (R05177, EC 5.4.99.61). Catalysed by precorrin-8X/cobalt-precorrin-8 methylmutase: NIES50_32860, NIES50_50290, NIES50_51480.
10. Hydrogenobyrinate => Hydrogenobyrinate a,c diamide. Hydrogenobyrinate + 2 L-Glutamine + 2 ATP + 2 H2O <=> Hydrogenobyrinate a,c diamide + 2 Orthophosphate + 2 L-Glutamate + 2 ADP (R05224, EC 6.3.5.9). Catalysed by cobyrinic acid a,c-diamide synthase: NIES50_22260.
11. Hydrogenobyrinate a,c diamide => Cob(II)yrinate a,c diamide. Hydrogenobyrinate a,c diamide + Cobalt ion + ATP + H2O <=> Cob(II)yrinate a,c diamide + Orthophosphate + ADP + H+ (R05227, EC 6.6.1.2). Catalysed by cobaltochelatase CobN: NIES50_45540.

## Cobalamin biosynthesis, cobyrinate a,c-diamide => cobalamin (module M00122, partly present)
1. Cob(II)yrinate a,c diamide => Adenosyl cobyrinate a,c diamide. 2 ATP + 2 Cob(II)yrinate a,c diamide + [Reduced NADPH---hemoprotein reductase] <=> 2 Triphosphate + 2 Adenosyl cobyrinate a,c diamide + [Oxidized NADPH---hemoprotein reductase] (R12184, EC 2.5.1.17). Catalysed by cob(I)alamin adenosyltransferase: NIES50_07720; cob(I)alamin adenosyltransferase: NIES50_00540, NIES50_63090.
2. Adenosyl cobyrinate a,c diamide => Adenosyl cobyrinate hexaamide. Adenosyl cobyrinate a,c diamide + 4 L-Glutamine + 4 ATP + 4 H2O <=> Adenosyl cobyrinate hexaamide + 4 L-Glutamate + 4 Orthophosphate + 4 ADP (R05225, EC 6.3.5.10). Catalysed by adenosylcobyric acid synthase: NIES50_11820.
3. Adenosyl cobyrinate hexaamide => Adenosyl cobinamide. ATP + Adenosyl cobyrinate hexaamide + (R)-1-Aminopropan-2-ol <=> ADP + Orthophosphate + Adenosyl cobinamide (R07302, EC 6.3.1.10). Catalysed by adenosylcobinamide-phosphate synthase: cobD (NIES50_61010).
4. Adenosyl cobinamide => Adenosyl cobinamide phosphate. Adenosyl cobinamide + ATP <=> Adenosyl cobinamide phosphate + ADP (R05221, EC 2.7.1.156). Catalysed by adenosylcobinamide kinase / adenosylcobinamide-phosphate guanylyltransferase: NIES50_46170. Alternatively: Adenosyl cobinamide + GTP <=> Adenosyl cobinamide phosphate + GDP (R06558, EC 2.7.1.156). Catalysed by adenosylcobinamide kinase / adenosylcobinamide-phosphate guanylyltransferase: NIES50_46170.
Alternative to steps 3-4: Adenosyl cobyrinate hexaamide => Adenosyl cobinamide phosphate. Adenosyl cobyrinate hexaamide + D-1-Aminopropan-2-ol O-phosphate + ATP <=> Adenosyl cobinamide phosphate + ADP + Orthophosphate (R06529, EC 6.3.1.10). Catalysed by adenosylcobinamide-phosphate synthase: cobD.
5. Adenosyl cobinamide phosphate => Adenosine-GDP-cobinamide. Adenosyl cobinamide phosphate + GTP <=> Adenosine-GDP-cobinamide + Diphosphate (R05222, EC 2.7.7.62). Catalysed by adenosylcobinamide kinase / adenosylcobinamide-phosphate guanylyltransferase: NIES50_46170.
6. New starting compound: Dimethylbenzimidazole => N1-(5-Phospho-alpha-D-ribosyl)-5,6-dimethylbenzimidazole. Reaction R04148. No gene is listed for this step.
7. N1-(5-Phospho-alpha-D-ribosyl)-5,6-dimethylbenzimidazole => alpha-Ribazole. Reaction R04594. No gene is listed for this step.
8. Adenosine-GDP-cobinamide + alpha-Ribazole => Cobamide coenzyme. Cobamide coenzyme + GMP <=> Adenosine-GDP-cobinamide + alpha-Ribazole (R05223, EC 2.7.8.26). Catalysed by adenosylcobinamide-GDP ribazoletransferase: cobS (NIES50_64700).

## Further reactions
Coproporphyrin III => Fe-coproporphyrin III. Fe-coproporphyrin III + 2 H+ <=> Coproporphyrin III + Fe2+ (R11329, EC 4.99.1.9). Catalysed by protoporphyrin/coproporphyrin ferrochelatase: NIES50_11620, NIES50_16720.
Cob(I)yrinate a,c diamide => Adenosyl cobyrinate a,c diamide. Cob(I)yrinate a,c diamide + ATP <=> Adenosyl cobyrinate a,c diamide + Triphosphate (R05220, EC 2.5.1.17). Catalysed by cob(I)alamin adenosyltransferase: NIES50_07720; cob(I)alamin adenosyltransferase: NIES50_00540, NIES50_63090.
Uroporphyrinogen I => Coproporphyrinogen I. Uroporphyrinogen I <=> Coproporphyrinogen I + 4 CO2 (R04972, EC 4.1.1.37). Catalysed by uroporphyrinogen decarboxylase: NIES50_58700.
Protoporphyrin => Magnesium protoporphyrin. ATP + Protoporphyrin + Magnesium cation + H2O <=> ADP + Orthophosphate + Magnesium protoporphyrin + 2 H+ (R03877, EC 6.6.1.1). Catalysed by magnesium chelatase subunit H: NIES50_15960, chlH (NIES50_62720); magnesium chelatase subunit D: NIES50_49810; magnesium chelatase subunit I: NIES50_10360.
Magnesium protoporphyrin => Magnesium protoporphyrin monomethyl ester. S-Adenosyl-L-methionine + Magnesium protoporphyrin <=> S-Adenosyl-L-homocysteine + Magnesium protoporphyrin monomethyl ester (R04237, EC 2.1.1.11). Catalysed by magnesium-protoporphyrin O-methyltransferase: NIES50_13600.
Magnesium protoporphyrin monomethyl ester => 13(1)-Hydroxy-magnesium-protoporphyrin IX 13-monomethyl ester. Magnesium protoporphyrin monomethyl ester + NADPH + H+ + Oxygen <=> 13(1)-Hydroxy-magnesium-protoporphyrin IX 13-monomethyl ester + NADP+ + H2O (R06265, EC 1.14.13.81). Catalysed by magnesium-protoporphyrin IX monomethyl ester (oxidative) cyclase: NIES50_20090, NIES50_25120, NIES50_45750.
13(1)-Hydroxy-magnesium-protoporphyrin IX 13-monomethyl ester => 13(1)-Oxo-magnesium-protoporphyrin IX 13-monomethyl ester. 13(1)-Hydroxy-magnesium-protoporphyrin IX 13-monomethyl ester + NADPH + H+ + Oxygen <=> 13(1)-Oxo-magnesium-protoporphyrin IX 13-monomethyl ester + NADP+ + 2 H2O (R06266, EC 1.14.13.81). Catalysed by magnesium-protoporphyrin IX monomethyl ester (oxidative) cyclase: NIES50_20090, NIES50_25120, NIES50_45750.
13(1)-Oxo-magnesium-protoporphyrin IX 13-monomethyl ester => Divinylprotochlorophyllide. 13(1)-Oxo-magnesium-protoporphyrin IX 13-monomethyl ester + NADPH + H+ + Oxygen <=> Divinylprotochlorophyllide + NADP+ + 2 H2O (R06267, EC 1.14.13.81). Catalysed by magnesium-protoporphyrin IX monomethyl ester (oxidative) cyclase: NIES50_20090, NIES50_25120, NIES50_45750.
Protochlorophyllide => Chlorophyllide. Chlorophyllide + NADP+ <=> Protochlorophyllide + NADPH + H+ (R03845, EC 1.3.1.33). Catalysed by protochlorophyllide reductase: NIES50_16660.
Chlorophyllide => Chlorophyll a. Chlorophyllide + Phytyl diphosphate <=> Chlorophyll a + Diphosphate (R06284, EC 2.5.1.62). Catalysed by chlorophyll/bacteriochlorophyll a synthase: chlG (NIES50_17050).
Bacteriochlorophyllide b => Geranylgeranyl bacteriochlorophyllide b. Bacteriochlorophyllide b + Geranylgeranyl diphosphate <=> Geranylgeranyl bacteriochlorophyllide b + Diphosphate (R11517, EC 2.5.1.133). Catalysed by chlorophyll/bacteriochlorophyll a synthase: chlG.
Geranylgeranyl bacteriochlorophyllide b => Bacteriochlorophyll b. Geranylgeranyl bacteriochlorophyllide b + 3 NADPH + 3 H+ <=> Bacteriochlorophyll b + 3 NADP+ (R11518, EC 1.3.1.111). Catalysed by geranylgeranyl diphosphate/geranylgeranyl-bacteriochlorophyllide a reductase: NIES50_23260.
Bacteriochlorophyllide a => Geranylgeranyl bacteriochlorophyllide a. Geranylgeranyl diphosphate + Bacteriochlorophyllide a <=> Geranylgeranyl bacteriochlorophyllide a + Diphosphate (R11514, EC 2.5.1.133). Catalysed by chlorophyll/bacteriochlorophyll a synthase: chlG.
Geranylgeranyl bacteriochlorophyllide a => Bacteriochlorophyll a. Bacteriochlorophyll a + 3 NADP+ <=> Geranylgeranyl bacteriochlorophyllide a + 3 NADPH + 3 H+ (R11226, EC 1.3.1.111). Catalysed by geranylgeranyl diphosphate/geranylgeranyl-bacteriochlorophyllide a reductase: NIES50_23260.
Chlorophyllide b => Chlorophyll b. Chlorophyllide b + Phytyl diphosphate <=> Chlorophyll b + Diphosphate (R09067, EC 2.5.1.62). Catalysed by chlorophyll/bacteriochlorophyll a synthase: chlG.
Protochlorophyllide => Chlorophyllide. Chlorophyllide + Oxidized ferredoxin + 2 ADP + 2 Orthophosphate <=> Protochlorophyllide + Reduced ferredoxin + 2 ATP + 2 H2O (R06282, EC 1.3.7.7). Catalysed by light-independent protochlorophyllide reductase subunit L: chlL (NIES50_65000); light-independent protochlorophyllide reductase subunit N: NIES50_64980; light-independent protochlorophyllide reductase subunit B: NIES50_09580.
Divinylprotochlorophyllide => Divinyl chlorophyllide a. Divinyl chlorophyllide a + NADP+ <=> Divinylprotochlorophyllide + NADPH + H+ (R06286, EC 1.3.1.33). Catalysed by protochlorophyllide reductase: NIES50_16660.
Divinylprotochlorophyllide => Protochlorophyllide. Protochlorophyllide + 2 Oxidized ferredoxin <=> Divinylprotochlorophyllide + 2 Reduced ferredoxin + 2 H+ (R11519, EC 1.3.7.13). Catalysed by 3,8-divinyl protochlorophyllide a 8-vinyl-reductase (ferredoxin): NIES50_15200.
13(1)-Oxo-magnesium-protoporphyrin IX 13-monomethyl ester => Divinylprotochlorophyllide. 13(1)-Oxo-magnesium-protoporphyrin IX 13-monomethyl ester + S-Adenosyl-L-methionine <=> Divinylprotochlorophyllide + 5'-Deoxyadenosine + L-Methionine (R06270, EC 1.21.98.3). Catalysed by anaerobic magnesium-protoporphyrin IX monomethyl ester cyclase: NIES50_12150.
13(1)-Hydroxy-magnesium-protoporphyrin IX 13-monomethyl ester => 13(1)-Oxo-magnesium-protoporphyrin IX 13-monomethyl ester. 13(1)-Hydroxy-magnesium-protoporphyrin IX 13-monomethyl ester + S-Adenosyl-L-methionine <=> 13(1)-Oxo-magnesium-protoporphyrin IX 13-monomethyl ester + 5'-Deoxyadenosine + L-Methionine (R06269, EC 1.21.98.3). Catalysed by anaerobic magnesium-protoporphyrin IX monomethyl ester cyclase: NIES50_12150.
Magnesium protoporphyrin monomethyl ester => 13(1)-Hydroxy-magnesium-protoporphyrin IX 13-monomethyl ester. Magnesium protoporphyrin monomethyl ester + S-Adenosyl-L-methionine + H2O <=> 13(1)-Hydroxy-magnesium-protoporphyrin IX 13-monomethyl ester + 5'-Deoxyadenosine + L-Methionine (R06268, EC 1.21.98.3). Catalysed by anaerobic magnesium-protoporphyrin IX monomethyl ester cyclase: NIES50_12150.
Fe2+ => Fe3+. Oxygen + 4 Fe2+ + 4 H+ <=> 4 Fe3+ + 2 H2O (R00078, EC 1.16.3.1). Catalysed by bacterioferritin: NIES50_08100.
Biliverdin => Bilirubin. Bilirubin + NAD+ <=> Biliverdin + NADH + H+ (R02391, EC 1.3.1.24). Catalysed by biliverdin reductase: NIES50_58200.
Biliverdin => Bilirubin. Bilirubin + NADP+ <=> Biliverdin + NADPH + H+ (R02393, EC 1.3.1.24). Catalysed by biliverdin reductase: NIES50_58200.
Biliverdin => (3Z)-Phycocyanobilin. Biliverdin + 4 Reduced ferredoxin <=> (3Z)-Phycocyanobilin + 4 Oxidized ferredoxin (R05817, EC 1.3.7.5). Catalysed by phycocyanobilin:ferredoxin oxidoreductase: NIES50_62780.
Biliverdin => 15,16-Dihydrobiliverdin. Biliverdin + Reduced ferredoxin <=> 15,16-Dihydrobiliverdin + Oxidized ferredoxin (R05818, EC 1.3.7.2). Catalysed by 15,16-dihydrobiliverdin:ferredoxin oxidoreductase: NIES50_52960.
15,16-Dihydrobiliverdin => (3Z)-Phycoerythrobilin. 15,16-Dihydrobiliverdin + Reduced ferredoxin <=> (3Z)-Phycoerythrobilin + Oxidized ferredoxin (R05819, EC 1.3.7.3). Catalysed by phycoerythrobilin:ferredoxin oxidoreductase: NIES50_52970.
Heme => Heme O. Heme + H2O + trans,trans-Farnesyl diphosphate <=> Heme O + Diphosphate (R07411, EC 2.5.1.141). Catalysed by heme o synthase: NIES50_45050.
Heme O => Heme A. Heme O + H2O + 2 Acceptor <=> Heme A + 2 Reduced acceptor (R07412, EC 1.17.99.9). Catalysed by heme a synthase: NIES50_45060.
Heme => Biliverdin + Fe2+. Heme + 6 Reduced ferredoxin + 3 Oxygen + 6 H+ <=> Biliverdin + Fe2+ + CO + 6 Oxidized ferredoxin + 3 H2O (R11579, EC 1.14.15.20). Catalysed by heme oxygenase (biliverdin-producing, ferredoxin): NIES50_12170, NIES50_20110, NIES50_45760, NIES50_54390.
Heme => Biliverdin-IX-delta + Fe2+. Heme + 3 Reduced acceptor + 3 Oxygen <=> Biliverdin-IX-delta + CO + Fe2+ + 3 Acceptor + 3 H2O (R11816, EC 1.14.99.58). Catalysed by heme oxygenase (biliverdin-IX-beta and delta-forming): NIES50_50490.
Heme => Biliverdin-IX-beta + Fe2+. Heme + 3 Reduced acceptor + 3 Oxygen <=> Biliverdin-IX-beta + CO + Fe2+ + 3 Acceptor + 3 H2O (R11817, EC 1.14.99.58). Catalysed by heme oxygenase (biliverdin-IX-beta and delta-forming): NIES50_50490.
Cob(I)alamin => Cobamide coenzyme. ATP + Cob(I)alamin <=> Triphosphate + Cobamide coenzyme (R01492, EC 2.5.1.17). Catalysed by cob(I)alamin adenosyltransferase: NIES50_07720; cob(I)alamin adenosyltransferase: NIES50_00540, NIES50_63090.
Cobinamide => Adenosyl cobinamide. ATP + Cobinamide <=> Triphosphate + Adenosyl cobinamide (R07268, EC 2.5.1.17). Catalysed by cob(I)alamin adenosyltransferase: NIES50_07720; cob(I)alamin adenosyltransferase: NIES50_00540, NIES50_63090.

## Compounds on the reference map, across all species
L-Glutamate; Heme; Glycine; L-Threonine; Cobamide coenzyme; 5-Aminolevulinate; Bilirubin; Biliverdin; Cytochrome c; Cob(II)alamin; Siroheme; Cob(I)alamin; Porphobilinogen; Aquacob(III)alamin; Hydroxymethylbilane; Uroporphyrinogen III; Protoporphyrinogen IX; Hemoglobin; Chlorophyllide; Protoporphyrin; Precorrin 2; Uroporphyrin III; 4,5-Dioxopentanoate; Cyanocobalamin; Protochlorophyllide; L-Glutamyl-tRNA(Glu); Transferrin[Fe(II)]2; Dimethylbenzimidazole; Transferrin[Fe(III)]2; (R)-1-Aminopropan-2-ol; Coproporphyrinogen III; Aminoimidazole ribotide; Magnesium protoporphyrin; (S)-4-Amino-5-oxopentanoate; D-1-Aminopropan-2-ol O-phosphate; Magnesium protoporphyrin monomethyl ester; N1-(5-Phospho-alpha-D-ribosyl)-5,6-dimethylbenzimidazole; Chlorophyll a; Chlorophyll b; Uroporphyrinogen I; Uroporphyrin I; Coproporphyrinogen I; Coproporphyrin I; Coproporphyrin III; Precorrin 3A; Cobyrinate; Cobinamide; alpha-Ribazole; Coenzyme F430; Sirohydrochlorin; Apoferritin; Apotransferrin; Oxyhemoglobin; Myoglobin; Cytochrome a; Catalase; Peroxidase; (3Z)-Phycocyanobilin; Bilirubin beta-diglucuronide; L-Urobilinogen; I-Urobilinogen; D-Urobilinogen; L-Urobilin; Urobilin; D-Urobilin; Pheophytin a; Bacteriopheophytin; (3Z)-Phycoerythrobilin; (3Z)-Phytochromobilin; Precorrin 6Y; Precorrin 6X; Hydrogenobyrinate; Precorrin 3B; Precorrin 4; Precorrin 8X; Precorrin 5; Hydrogenobyrinate a,c diamide; Cob(II)yrinate a,c diamide; Cob(I)yrinate a,c diamide; Adenosyl cobyrinate a,c diamide; Adenosyl cobyrinate hexaamide; Adenosyl cobinamide; Adenosyl cobinamide phosphate; Adenosine-GDP-cobinamide; Bacteriochlorophyll a; Bacteriochlorophyll b; Cobalt-sirohydrochlorin; Cobalt-precorrin 4; Cobalt-precorrin 6; Cobalt-dihydro-precorrin 6; Cobalt-precorrin 8; 15,16-Dihydrobiliverdin; 13(1)-Hydroxy-magnesium-protoporphyrin IX 13-monomethyl ester; 13(1)-Oxo-magnesium-protoporphyrin IX 13-monomethyl ester; Divinylprotochlorophyllide; Divinyl chlorophyllide a; Divinylchlorophyll a; Zn-Bacteriochlorophyll a; L-Threonine O-3-phosphate; Fe2+; Fe3+; Heme A; Heme O; Cobalt-precorrin 5A; Cobalt-precorrin 5B; Cobalt-precorrin 7; 7(1)-Hydroxychlorophyllide a; Chlorophyllide b; Cobalt-factor III; Pheophorbide a; Red chlorophyll catabolite; Pyropheophorbide a; Primary fluorescent chlorophyll catabolite; 7(1)-Hydroxychlorophyll a; 3-Vinylbacteriochlorophyllide a; 3-Hydroxyethylbacteriochlorophyllide a; 3-Hydroxyethylchlorophyllide a; Bacteriochlorophyllide a; Bacteriochlorophyllide b; 8-Ethyl-12-methyl-3-vinylbacteriochlorophyllide d; Bacteriochlorophyllide d; Bacteriochlorophyllide c; Bacteriochlorophyll d; Bacteriochlorophyll c; Ferritin; 5-Oxo-delta-bilirubin; Geranylgeranyl bacteriochlorophyllide a; Fe-coproporphyrin III; 8,12-Diethyl-3-vinylbacteriochlorophyllide d; 12-Ethyl-8-propyl-3-vinylbacteriochlorophyllide d; 12-Ethyl-8-isobutyl-3-vinylbacteriochlorophyllide d; 8-Ethyl-12-methylbacteriochlorophyllide d; 8,12-Diethylbacteriochlorophyllide d; 12-Ethyl-8-propylbacteriochlorophyllide d; 12-Ethyl-8-isobutylbacteriochlorophyllide d; Geranylgeranyl bacteriochlorophyllide b; Nickel-sirohydrochlorin; Nickel-sirohydrochlorin a,c-diamide; 15,17(3)-Seco-F430-17(3)-acid; Bacteriochlorophyllide e; Biliverdin-IX-delta; Biliverdin-IX-beta; 5-Hydroxybenzimidazole; 12,18-Didecarboxysiroheme; Dihydro-heme d1; Heme d1; 5-Methoxybenzimidazole; 5-Methoxy-6-methylbenzimidazole

## Modules complete in this genome
Heme biosynthesis, plants and bacteria, glutamate => heme (M00121)

## Related pathways
Purine metabolism; Alanine, aspartate and glutamate metabolism; Glycine, serine and threonine metabolism; Riboflavin metabolism
